Organism: Candidatus Photodesmus katoptron Akat1. Proteins placed by automatic annotation (unreviewed entries).

Member: D-glycero-beta-D-manno-heptose-7-phosphate kinase (EC 2.7.1.167); D-glycero-beta-D-manno-heptose 1-phosphate adenylyltransferase (EC 2.7.7.70). Genes: rfaE (O1U_0262, S3DJE5)
  D-glycero-beta-D-manno-heptose 7-phosphate + ATP = D-glycero-beta-D-manno-heptose 1,7-bisphosphate + ADP + H(+) [RHEA:27473]
  D-glycero-beta-D-manno-heptose 1-phosphate + ATP + H(+) = ADP-D-glycero-beta-D-manno-heptose + diphosphate [RHEA:27465]
Member: lipid IVA 3-deoxy-D-manno-octulosonic acid transferase (EC 2.4.99.12). Genes: O1U_0443 (S3DJT2)
  lipid IVA (E. coli) + CMP-3-deoxy-beta-D-manno-octulosonate = alpha-Kdo-(2->6)-lipid IVA (E. coli) + CMP + H(+) [RHEA:28066]
Member: 3-deoxy-D-manno-octulosonic acid kinase (EC 2.7.1.166). Genes: kdkA (O1U_0799, S3DIE9)
  an alpha-Kdo-(2->6)-lipid IVA + ATP = a 4-O-phospho-alpha-Kdo-(2->6)-lipid IVA + ADP + H(+) [RHEA:74271]

Pathway: LPS core biosynthesis (bacterial outer membrane biogenesis) in Candidatus Photodesmus katoptron Akat1.
